Tricarboxylic acid cycle in Bradyrhizobium cytisi

Class: Carbohydrate metabolism. Proteins placed by automatic annotation (unreviewed entries).

Sub-pathway: isocitrate from oxaloacetate
Step 1 of 2: citrate synthase (unknown stereospecificity) (EC 2.3.3.16); citrate (Si)-synthase (EC 2.3.3.1). Genes: gltA (FXB38_25550, A0A5S4WDJ5), FXB38_16680 (A0A5S4WR90)
  oxaloacetate + acetyl-CoA + H2O = citrate + CoA + H(+) [RHEA:16845]
Step 2 of 2: aconitate hydratase (EC 4.2.1.3); 2-methylisocitrate dehydratase (EC 4.2.1.99). Genes: acnA (FXB38_32795, A0A5S4W4P4)
  citrate = D-threo-isocitrate [RHEA:10336]
  (2S,3R)-3-hydroxybutane-1,2,3-tricarboxylate = 2-methyl-cis-aconitate + H2O [RHEA:17941]

Sub-pathway: succinate from succinyl-CoA (ligase route)
Step 1 of 1: succinate--CoA ligase (ADP-forming) (EC 6.2.1.5); succinate--CoA ligase (GDP-forming) (EC 6.2.1.4). Genes: sucD (FXB38_32870, A0A5S4W248)
  succinate + ATP + CoA = succinyl-CoA + ADP + phosphate [RHEA:17661]
  GTP + succinate + CoA = succinyl-CoA + GDP + phosphate [RHEA:22120]
Step 1 of 1: succinate--CoA ligase (ADP-forming) (EC 6.2.1.5); succinate--CoA ligase (GDP-forming) (EC 6.2.1.4); malate--CoA ligase (EC 6.2.1.9). Genes: sucC (FXB38_32860, A0A5S4W951)
  succinate + ATP + CoA = succinyl-CoA + ADP + phosphate [RHEA:17661]
  GTP + succinate + CoA = succinyl-CoA + GDP + phosphate [RHEA:22120]
  (S)-malate + ATP + CoA = (S)-malyl-CoA + ADP + phosphate [RHEA:26193]

Sub-pathway: fumarate from succinate (eukaryal route)
Step 1 of 1: succinate dehydrogenase (EC 1.3.5.1). Genes: FXB38_38015 (A0A5S4VWS0), FXB38_38020 (A0A5S4VWT2)
  a quinone + succinate = fumarate + a quinol [RHEA:40523]

Sub-pathway: (S)-malate from fumarate
Step 1 of 1: fumarate hydratase (EC 4.2.1.2). Genes: fumC (FXB38_28050, A0A5S4WAD2)
  (S)-malate = fumarate + H2O [RHEA:12460]

Not placed at a step:
Other members. Genes: sdhD (FXB38_38025, A0A5S4VZM0), FXB38_16675 (A0A5S4WRS1), FXB38_10090 (A0A5S4WVB5), FXB38_08950 (A0A5S4WXQ5)
